Organism: Lonicera japonica
Source: MapMan bin assignment (PLAZA 5.0)

Acids (19):
Lj3C639T4, Lj8A264G55, Lj9P479T33, Lj8A266T18, Lj8A267T12, Lj2C222T2, Lj1A687T18, Lj3A640T23, Lj2A27T67, Lj1C685T11, Lj8C103T21, Lj1A572G29, Lj3A639T17, Lj4A750T29, Lj1C685T12, Lj2A424T68, Lj1A617G82, Lj4A168T49, Lj6C614G9

MapMan bin: Amino acid metabolism > biosynthesis > pyruvate family
Identifier: 4.1.3
Parent bin: Amino acid metabolism > biosynthesis
Child terms with annotated genes: Amino acid metabolism > biosynthesis > pyruvate family > pyruvate-derived amino acids (19)
